MapMan bin: Protein biosynthesis > ribosome biogenesis > rRNA biosynthesis > RNA endonuclease (FCF1)
Species: Triticum aestivum
Database: MapMan bin assignment (PLAZA 5.0)
Identifier: 17.1.1.7
Parent bin: Protein biosynthesis > ribosome biogenesis > rRNA biosynthesis

Genes assigned to this bin (3):
- LOC123149124 (rRNA-processing protein FCF1 homolog)
- LOC123157359 (rRNA-processing protein FCF1 homolog)
- LOC123165068 (rRNA-processing protein FCF1 homolog)
